Pathway: Propanoate metabolism - Fulvivirga lutea
KEGG pathway fuv00640
Organism: Fulvivirga lutea (Prokaryotes > Bacteria > Bacteroidota > Fulvivirga)
Projected from a reference pathway through KEGG orthologs, so not all of it need apply to this organism.
Class: Metabolism > Carbohydrate metabolism

Propanoyl-CoA metabolism, propanoyl-CoA => succinyl-CoA (module M00741, partly present)
1) Propanoyl-CoA => (S)-Methylmalonyl-CoA. ATP + Propanoyl-CoA + HCO3- <=> ADP + Orthophosphate + (S)-Methylmalonyl-CoA (R01859, EC 6.4.1.3). Catalysed by propionyl-CoA carboxylase beta subunit: JR347_01340.
2) (S)-Methylmalonyl-CoA <=> (R)-Methylmalonyl-CoA. (R)-Methylmalonyl-CoA <=> (S)-Methylmalonyl-CoA (R02765, EC 5.1.99.1). Catalysed by methylmalonyl-CoA/ethylmalonyl-CoA epimerase: mce (JR347_17230).
3) (R)-Methylmalonyl-CoA <=> Succinyl-CoA (R00833, EC 5.4.99.2). Catalysed by methylmalonyl-CoA mutase: scpA (JR347_07570), JR347_07575.

Further reactions
  Propenoyl-CoA <=> 3-Hydroxypropionyl-CoA. 3-Hydroxypropionyl-CoA <=> Propenoyl-CoA + H2O (R03045, EC 4.2.1.17). Catalysed by enoyl-CoA hydratase: JR347_00925.
  (Z)-But-2-ene-1,2,3-tricarboxylate <=> (2S,3R)-3-Hydroxybutane-1,2,3-tricarboxylate. (2S,3R)-3-Hydroxybutane-1,2,3-tricarboxylate <=> (Z)-But-2-ene-1,2,3-tricarboxylate + H2O (R04425, EC 4.2.1.99). Catalysed by aconitate hydratase A / 2-methylisocitrate dehydratase: JR347_11365.
  (2S,3R)-3-Hydroxybutane-1,2,3-tricarboxylate <=> Succinate. (2S,3R)-3-Hydroxybutane-1,2,3-tricarboxylate <=> Pyruvate + Succinate (R00409, EC 4.1.3.30). Catalysed by isocitrate/methylisocitrate lyase: aceA (JR347_05140).
  Propanoyl-CoA <=> Propionyladenylate. Propionyladenylate + CoA <=> AMP + Propanoyl-CoA (R00926, EC 6.2.1.1). Catalysed by acetyl-CoA synthetase: acs (JR347_05170).
  Propionyladenylate <=> Propanoate. ATP + Propanoate <=> Diphosphate + Propionyladenylate (R01354, EC 6.2.1.1). Catalysed by acetyl-CoA synthetase: acs.
  Thiamin diphosphate + 2-Oxobutanoate => 2-(alpha-Hydroxypropyl)thiamine diphosphate. 2-Oxobutanoate + Thiamin diphosphate <=> 2-(alpha-Hydroxypropyl)thiamine diphosphate + CO2 (R10996, EC 1.2.4.4). Catalysed by 2-oxoisovalerate dehydrogenase E1 component: JR347_02060, JR347_15070.
  2-(alpha-Hydroxypropyl)thiamine diphosphate + Enzyme N6-(lipoyl)lysine <=> Enzyme N6-(S-propyldihydrolipoyl)lysine + Thiamin diphosphate (R10997, EC 1.2.4.4). Catalysed by 2-oxoisovalerate dehydrogenase E1 component: JR347_02060, JR347_15070.
  Enzyme N6-(dihydrolipoyl)lysine => Enzyme N6-(lipoyl)lysine. Enzyme N6-(dihydrolipoyl)lysine + NAD+ <=> Enzyme N6-(lipoyl)lysine + NADH + H+ (R07618, EC 1.8.1.4). Catalysed by dihydrolipoyl dehydrogenase: lpdA (JR347_05410), lpdA (JR347_05590), JR347_11195.
  Acetyl-CoA => Malonyl-CoA. ATP + Acetyl-CoA + HCO3- <=> ADP + Orthophosphate + Malonyl-CoA (R00742, EC 6.4.1.2). Catalysed by acetyl-CoA carboxylase, biotin carboxylase subunit: accC (JR347_15555); acetyl-CoA carboxylase carboxyl transferase subunit alpha: JR347_12380; acetyl-CoA carboxylase carboxyl transferase subunit beta: JR347_05465; acetyl-CoA carboxylase biotin carboxyl carrier protein: accB (JR347_15550).
  Succinate <=> Succinyl-CoA. ATP + Succinate + CoA <=> ADP + Orthophosphate + Succinyl-CoA (R00405, EC 6.2.1.5). Catalysed by succinyl-CoA synthetase alpha subunit: sucD (JR347_07835); succinyl-CoA synthetase beta subunit: sucC (JR347_14460).
